Pathway: Tryptophan metabolism - Flavobacterium pallidum
KEGG pathway fpal00380
Organism: Flavobacterium pallidum (Prokaryotes > Bacteria > Bacteroidota > Flavobacterium)
Genes are placed on KEGG's reference pathway by orthology. The organism may not use every step.
Class: Metabolism > Amino acid metabolism

Tryptophan metabolism, tryptophan => kynurenine => 2-aminomuconate (module M00038, partly present)
1. L-Tryptophan => L-Formylkynurenine. L-Tryptophan + Oxygen <=> L-Formylkynurenine (R00678, EC 1.13.11.11). Catalysed by tryptophan 2,3-dioxygenase: HYN49_03125.
2. L-Formylkynurenine => L-Kynurenine. Reaction R01959. No gene is listed for this step.
3. L-Kynurenine => 3-Hydroxy-L-kynurenine. L-Kynurenine + Oxygen + NADPH + H+ <=> 3-Hydroxy-L-kynurenine + NADP+ + H2O (R01960, EC 1.14.13.9). Catalysed by kynurenine 3-monooxygenase: HYN49_06230.
4. 3-Hydroxy-L-kynurenine => 3-Hydroxyanthranilate. 3-Hydroxy-L-kynurenine + H2O <=> 3-Hydroxyanthranilate + L-Alanine (R02668, EC 3.7.1.3). Catalysed by kynureninase: kynU (HYN49_06220).
5. 3-Hydroxyanthranilate => 2-Amino-3-carboxymuconate semialdehyde. 3-Hydroxyanthranilate + Oxygen <=> 2-Amino-3-carboxymuconate semialdehyde (R02665, EC 1.13.11.6). Catalysed by 3-hydroxyanthranilate 3,4-dioxygenase: HYN49_02775.
6. 2-Amino-3-carboxymuconate semialdehyde => 2-Aminomuconate semialdehyde. Reaction R04323. No gene is listed for this step.
7. 2-Aminomuconate semialdehyde => 2-Aminomuconate. Reaction R03889. No gene is listed for this step.

Further reactions
3-Hydroxyanthranilate => Cinnavalininate. 2 3-Hydroxyanthranilate + 4 Oxygen <=> Cinnavalininate + 2 Superoxide + 2 Hydrogen peroxide + 2 H+ (R02670, EC 1.11.1.6). Catalysed by catalase: katE (HYN49_13290).
Indole-3-acetaldehyde => Indole-3-acetate. Indole-3-acetaldehyde + NAD+ + H2O <=> Indole-3-acetate + NADH + H+ (R02678, EC 1.2.1.3). Catalysed by aldehyde dehydrogenase (NAD+): HYN49_10760.
3-Indoleacetonitrile => Indole-3-acetate. 3-Indoleacetonitrile + 2 H2O <=> Indole-3-acetate + Ammonia (R03093, EC 3.5.5.1). Catalysed by nitrilase: HYN49_11385.
L-Formylkynurenine => Formylanthranilate. L-Formylkynurenine + H2O <=> Formylanthranilate + L-Alanine (R03936, EC 3.7.1.3). Catalysed by kynureninase: kynU.
L-Kynurenine => Anthranilate. L-Kynurenine + H2O <=> Anthranilate + L-Alanine (R00987, EC 3.7.1.3). Catalysed by kynureninase: kynU.
2-Oxoadipate => Glutaryl-CoA. 2-Oxoadipate + CoA + NAD+ <=> Glutaryl-CoA + CO2 + NADH + H+ (R01933, EC 1.2.1.-). Catalysed by dihydrolipoyl dehydrogenase: lpdA (HYN49_12040), lpdA (HYN49_12280); 2-oxoglutarate dehydrogenase E2 component (dihydrolipoamide succinyltransferase): HYN49_00805, HYN49_02360, HYN49_08375.
Glutaryl-CoA => Crotonoyl-CoA. Glutaryl-CoA + Electron-transferring flavoprotein <=> Crotonoyl-CoA + Reduced electron-transferring flavoprotein + CO2 (R02488, EC 1.3.8.6). Catalysed by glutaryl-CoA dehydrogenase: HYN49_02020.
Acetoacetyl-CoA => Acetyl-CoA. 2 Acetyl-CoA <=> CoA + Acetoacetyl-CoA (R00238, EC 2.3.1.9). Catalysed by acetyl-CoA C-acetyltransferase: HYN49_11125, HYN49_10665.
5-Hydroxyindoleacetaldehyde => 5-Hydroxyindoleacetate. 5-Hydroxyindoleacetaldehyde + NAD+ + H2O <=> 5-Hydroxyindoleacetate + H+ + NADH (R04903, EC 1.2.1.3). Catalysed by aldehyde dehydrogenase (NAD+): HYN49_10760.
